Nitrate reduction (assimilation) in Microbotryum silenes-dioicae

Class: Nitrogen metabolism. Proteins placed by automatic annotation (unreviewed entries).

Other members. Genes: BQ5605_C016g08108 (BQ5605_C016G08108, A0A2X0LVI6)
